AMP biosynthesis via salvage pathway in Massilia oculi

Class: Purine metabolism. Proteins placed by automatic annotation (unreviewed entries).

Sub-pathway: AMP from ADP
Step 1 of 1: adenylate kinase (EC 2.7.4.3). Genes: adk (DIR46_05835, A0A2S2DGJ3)
  AMP + ATP = 2 ADP [RHEA:12973]
